MapMan bin: Coenzyme metabolism > pyridoxalphosphate biosynthesis > pyridoxal 5'-phosphate synthase complex
Species: Hordeum vulgare
Database: MapMan bin assignment (PLAZA 5.0)
Identifier: 7.7.1
Parent bin: Coenzyme metabolism > pyridoxalphosphate biosynthesis
Child terms with annotated genes: Coenzyme metabolism > pyridoxalphosphate biosynthesis > pyridoxal 5'-phosphate synthase complex > synthase component (2); Coenzyme metabolism > pyridoxalphosphate biosynthesis > pyridoxal 5'-phosphate synthase complex > glutaminase component (2)

Coenzyme metabolism > pyridoxalphosphate biosynthesis > pyridoxal 5'-phosphate synthase complex > synthase component (2):
- Horvu_MOREX_2H01G390400
- Horvu_MOREX_4H01G178100

Coenzyme metabolism > pyridoxalphosphate biosynthesis > pyridoxal 5'-phosphate synthase complex > glutaminase component (2):
- Horvu_MOREX_4H01G440000
- Horvu_MOREX_6H01G100900
